Methionine biosynthesis in Pedobacter heparinus DSM 2366

Genome GCF_000023825.1 (Bacteroidota); 9 of 10 orthologous groups present.

- ThrA, Homoserine dehydrogenase (COG0460; EC 1.1.1.3): PHEP_RS09325 (WP_015807695.1, 413 aa), PHEP_RS18985 (WP_015809604.1, 815 aa)
  (1) L-homoserine + NAD(+) = L-aspartate 4-semialdehyde + NADH + H(+). (2) L-homoserine + NADP(+) = L-aspartate 4-semialdehyde + NADPH + H(+)
- MetA, Homoserine O-succinyltransferase (COG1897; EC 2.3.1.46): PHEP_RS15725 (WP_015808966.1, 312 aa)
  L-homoserine + succinyl-CoA = O-succinyl-L-homoserine + CoA
- MetC, Cystathionine gamma-synthase (COG0626; EC 2.5.1.48): PHEP_RS07120 (WP_012781583.1, 388 aa), PHEP_RS09340 (WP_015807698.1, 371 aa), PHEP_RS14415 (WP_015808716.1, 379 aa)
  O-succinyl-L-homoserine + L-cysteine = L,L-cystathionine + succinate + H(+)
- MET2, Homoserine O-acetyltransferase (COG2021; EC 2.3.1.31): PHEP_RS09330 (WP_015807696.1, 352 aa)
  L-homoserine + acetyl-CoA = O-acetyl-L-homoserine + CoA
- MET17, O-acetylhomoserine sulfhydrylase (COG2873; EC 2.5.1.49): PHEP_RS09335 (WP_015807697.1, 434 aa)
  O-acetyl-L-homoserine + methanethiol = L-methionine + acetate + H(+)
- MetE, Methionine synthase II (cobalamin-independent) (COG0620; EC 2.1.1.14): PHEP_RS15605 (WP_015808943.1, 768 aa)
  5-methyltetrahydropteroyltri-L-glutamate + L-homocysteine = tetrahydropteroyltri-L-glutamate + L-methionine
- MetH1, Methionine synthase I (cobalamin-dependent), methyltransferase domain (COG0646; EC 2.1.1.13): PHEP_RS18960 (WP_015809599.1, 1219 aa)
  (6S)-5-methyl-5,6,7,8-tetrahydrofolate + L-homocysteine = (6S)-5,6,7,8-tetrahydrofolate + L-methionine
- MetH2, Methionine synthase I, cobalamin-binding domain (COG1410; EC 2.1.1.13): PHEP_RS18960 (WP_015809599.1, 1219 aa)
  (6S)-5-methyl-5,6,7,8-tetrahydrofolate + L-homocysteine = (6S)-5,6,7,8-tetrahydrofolate + L-methionine
- MetK, S-adenosylmethionine synthetase (COG0192; EC 2.5.1.6): PHEP_RS20410 (WP_015809893.1, 416 aa)
  L-methionine + ATP + H2O = S-adenosyl-L-methionine + phosphate + diphosphate
Not found in this genome: MetK2 (COG1812)
